Organism: Mus musculus (translated from human by orthology)

Regulation collected from pathway and interaction resources:
1. Gata3 (Trans-acting T-cell-specific transcription factor GATA-3) induces transcription of [this gene product] [HTRI, HTRIdb, DoRothEA confidence D; PMID 19559773]
2. Binding partners, no direction known: Bmi1 [HINT, HPRD, HuRI, InnateDB, IntAct, Lit-BM-17, SPIKE; PMID 15386022, 16359901, 19451220, 20601937, 22897849, 33961781, 34133714, 34316702, 9858531, 9199346, 24457600, 25416956, 22493164, 32296183, 16751658, 19636380, 22325352, 27705803, 16189514]; Cbx4 [HINT, HPRD, Lit-BM-17, SPIKE; PMID 22078878, 26496610, 9199346, 9858531, 27705803, 16189514]; Cbx6 [HINT, IntAct; PMID 21282530, 33961781]; Cbx7 [HINT, HPRD, IntAct; PMID 14647293, 21282530, 33961781]; Cbx8 [HINT, HPRD, HuRI, IntAct, Lit-BM-17; PMID 10825164, 21282530, 26496610, 25416956, 32296183, 27705803]; Elac2 [HPRD, SPIKE; PMID 9199346, 16189514]; PcgF3 [HuRI, IntAct, Lit-BM-17; PMID 22493164, 22325352, 27705803]; Pcgf1 [HINT, IntAct, Lit-BM-17; PMID 16943429, 33961781, 22493164, 22325352, 26687479, 27505670, 27705803]; Pcgf2 [HINT, HuRI, IntAct, Lit-BM-17; PMID 19636380, 33961781, 22493164, 32296183, 17936708, 20601937, 22325352, 27705803]; Pcgf5 [HINT, HuRI, IntAct, Lit-BM-17; PMID 33961781, 22493164, 32296183, 26186194, 27705803]; Pcgf6 [HINT, HuRI, IntAct, Lit-BM-17; PMID 12167161, 33961781, 22493164, 22325352, 27705803]; Rb1 [HPRD, SPIKE; PMID 11583618, 16189514]; [this gene product] [HINT, HPRD, Lit-BM-17, NetPath; PMID 19956605, 9858531, 14999091]; Rnf2 [HINT, HPRD, InnateDB, IntAct; PMID 15386022, 16359901, 16943429, 21596310, 26496610, 35271311, 12183370, 24457600]; Rybp [HINT, HPRD, HuRI, IntAct, Lit-BM-17, SPIKE; PMID 10369680, 16943429, 17070805, 30217970, 33961781, 34133714, 34316702, 35271311, 16189514, 25416956, 32296183, 22325352, 26186194, 27705803]; Ube2d1 [HINT, HuRI, IntAct, Lit-BM-17, SPIKE; PMID 19956605, 19549727, 32296183]; Ube2d2 [HINT, HuRI, IntAct, SPIKE; PMID 29643511, 19549727, 32296183]; Ube2d3 [HINT, SPIKE; PMID 33589814, 36949045, 19549727]; Ube2k [HuRI, IntAct; PMID 32296183, 32814053]; Usp7 [HINT, IntAct; PMID 20601937, 20800574, 26496610]; Yaf2 [HINT, HuRI, IntAct; PMID 33961781, 21516116, 25416956]

Target: Ring1
Identifier: O35730
Protein name: E3 ubiquitin-protein ligase RING1